Organism: Myxacorys almedinensis A. Proteins placed by automatic annotation (unreviewed entries).

Sub-pathway: dimethylallyl diphosphate from (2E)-4-hydroxy-3-methylbutenyl diphosphate
Step 1 of 1: 4-hydroxy-3-methylbut-2-enyl diphosphate reductase (EC 1.17.7.4). Genes: ispH (GS601_07825, A0A8J7YYZ2)
  isopentenyl diphosphate + 2 oxidized [2Fe-2S]-[ferredoxin] + H2O = (2E)-4-hydroxy-3-methylbut-2-enyl diphosphate + 2 reduced [2Fe-2S]-[ferredoxin] + 2 H(+) [RHEA:24488]
  dimethylallyl diphosphate + 2 oxidized [2Fe-2S]-[ferredoxin] + H2O = (2E)-4-hydroxy-3-methylbut-2-enyl diphosphate + 2 reduced [2Fe-2S]-[ferredoxin] + 2 H(+) [RHEA:24825]

Pathway: dimethylallyl diphosphate biosynthesis (isoprenoid biosynthesis) in Myxacorys almedinensis A.
